EMBL GEMs Paraoerskovia marina DSM 21750: Vitamins and Cofactor Biosynthesis
Organism: Paraoerskovia marina DSM 21750
3 reactions and 3 genes.
The model file names no subsystems; reactions are grouped by the subsystem or pathway that their identifiers have in BiGG, VMH, KEGG or MetaCyc, so a group may be only a fragment of its pathway.

- Coenzyme A + H2O => 2 H+ + Pantetheine 4'-phosphate + Adenosine 3',5'-bisphosphate in the cytosol. Acyl Carrier Protein Synthase (EC 3.6.1.-), encoded by WP_081829788.1.
- 2-C-methyl-D-erythritol 2,4-cyclodiphosphate + H+ + Ferredoxin (reduced form 4:2) => 1-hydroxy-2-methyl-2-(E)-butenyl 4-diphosphate + H2O + Ferredoxin (oxidized form 4:2) in the cytosol. 2C-methyl-D-erythritol 2,4 cyclodiphosphate dehydratase, encoded by WP_029252568.1.
- D-4'-Phosphopantothenate + CTP + L-Cysteine => N-((R)-4-Phosphopantothenoyl)-L-cysteine + CDP + H+ + Phosphate in the cytosol. Phosphopantothenate-cysteine ligase (EC 6.3.2.5), encoded by WP_029253434.1.

Genes: WP_081829788.1, WP_029252568.1, WP_029253434.1